Organism: Dianthus caryophyllus
Source: PlantRegMap
Method: promoter scan with the factor's binding motif, no further support

Genes with the motif in their promoter (939):
Dca17139, Dca41887, Dca11711, Dca27139, Dca44272, Dca4738, Dca45200, Dca24858, Dca176, Dca11845, Dca19066, Dca11990, Dca7450, Dca19356, Dca55037, Dca2440, Dca11540, Dca13788, Dca53316, Dca17533, Dca14717, Dca24039, Dca44797, Dca39893, Dca53263,
Dca21898, Dca59986, Dca12635, Dca50837, Dca60249, Dca41923, Dca60421, Dca24976, Dca44391, Dca48199, Dca3, Dca6338, Dca547, Dca55042, Dca11110, Dca4023, Dca31005, Dca5375, Dca42709, Dca36661, Dca47581, Dca34546, Dca49745, Dca61898, Dca32729,
Dca8384, Dca41837, Dca13787, Dca17552, Dca61231, Dca55295, Dca54586, Dca29233, Dca60053, Dca14233, Dca50801, Dca2930, Dca20738, Dca13859, Dca27779, Dca28308, Dca18376, Dca59907, Dca2784, Dca39704, Dca4664, Dca40867, Dca25824, Dca24067, Dca11248,
Dca39464, Dca21185, Dca5495, Dca51691, Dca6822, Dca37967, Dca30531, Dca17977, Dca28069, Dca33473, Dca54377, Dca779, Dca4063, Dca37828, Dca22904, Dca15386, Dca14039, Dca18292, Dca55580, Dca52420, Dca10329, Dca34955, Dca47313, Dca36136, Dca12825,
Dca17197, Dca54003, Dca48613, Dca32447, Dca18305, Dca61379, Dca61599, Dca61743, Dca16818, Dca58142, Dca28375, Dca42785, Dca29070, Dca50819, Dca25711, Dca39779, Dca5138, Dca33489, Dca20177, Dca14502, Dca54425, Dca11096, Dca22264, Dca51680, Dca19814,
Dca39496, Dca38873, Dca32699, Dca718, Dca41537, Dca32587, Dca43634, Dca61797, Dca52370, Dca14199, Dca13958, Dca57255, Dca35144, Dca44335, Dca23104, Dca32425, Dca54818, Dca12821, Dca15446, Dca56021, Dca46611, Dca51368, Dca36174, Dca6611, Dca61611,
Dca15309, Dca30185, Dca1751, Dca57374, Dca49203, Dca8530, Dca32476, Dca50292, Dca11442, Dca48992, Dca26677, Dca62568, Dca3324, Dca6529, Dca40578, Dca17756, Dca25033, Dca32963, Dca49362, Dca167, Dca61991, Dca37569, Dca9018, Dca37884, Dca56564,
Dca58226, Dca40654, Dca26801, Dca17867, Dca18649, Dca41973, Dca56309, Dca53017, Dca5751, Dca10330, Dca28922, Dca13126, Dca40927, Dca10789, Dca61621, Dca52721, Dca45625, Dca27182, Dca46513, Dca6395, Dca16332, Dca26486, Dca40588, Dca17507, Dca33304,
Dca61082, Dca3409, Dca40795, Dca1097, Dca8647, Dca31817, Dca2945, Dca49549, Dca15898, Dca29768, Dca3392, Dca11812, Dca54578, Dca61748, Dca41774, Dca49021, Dca27439, Dca37607, Dca15346, Dca40617, Dca14513, Dca54989, Dca13666, Dca8284, Dca30230,
Dca46411, Dca45873, Dca57595, Dca33139, Dca2485, Dca19240, Dca21985, Dca5108, Dca36936, Dca55572, Dca14673, Dca4681, Dca56947, Dca55543, Dca48693, Dca38918, Dca37322, Dca30637, Dca49449, Dca13356, Dca45853, Dca25129, Dca29710, Dca47006, Dca44443,
Dca5284, Dca38805, Dca4748, Dca41987, Dca61315, Dca40027, Dca7903, Dca27440, Dca4663, Dca54812, Dca23945, Dca26408, Dca48011, Dca2896, Dca32109, Dca49768, Dca38121, Dca13551, Dca51800, Dca21927, Dca41412, Dca33070, Dca28327, Dca18208, Dca34479,
Dca2146, Dca37235, Dca33741, Dca53567, Dca23020, Dca56232, Dca20710, Dca58250, Dca5846, Dca42326, Dca19463, Dca55613, Dca38893, Dca44752, Dca44960, Dca38312, Dca27263, Dca21859, Dca823, Dca8127, Dca37241, Dca46659, Dca6248, Dca42545, Dca38525,
Dca50192, Dca59902, Dca18369, Dca49269, Dca58658, Dca43235, Dca51356, Dca22577, Dca522, Dca44001, Dca27547, Dca40579, Dca20074, Dca54288, Dca39399, Dca61772, Dca42317, Dca30170, Dca47646, Dca3016, Dca6440, Dca11105, Dca3431, Dca41543, Dca47861,
Dca39589, Dca31592, Dca52939, Dca1205, Dca55145, Dca56823, Dca2867, Dca57840, Dca9080, Dca53961, Dca60321, Dca52738, Dca482, Dca15268, Dca53160, Dca19083, Dca41611, Dca13987, Dca10604, Dca20363, Dca58154, Dca54360, Dca30742, Dca12787, Dca15614,
Dca48152, Dca32423, Dca25995, Dca35406, Dca15313, Dca43924, Dca49975, Dca521, Dca10331, Dca50276, Dca53901, Dca8696, Dca21152, Dca36681, Dca7705, Dca49267, Dca30760, Dca61642, Dca21856, Dca44868, Dca18926, Dca24711, Dca19235, Dca44287, Dca19484,
Dca21177, Dca54928, Dca16735, Dca24313, Dca51499, Dca35923, Dca40032, Dca32899, Dca54754, Dca48711, Dca46262, Dca13695, Dca54524, Dca492, Dca49371, Dca61239, Dca30336, Dca17577, Dca58048, Dca49830, Dca62175, Dca41610, Dca2573, Dca14384, Dca50779,
Dca58018, Dca14119, Dca52375, Dca42851, Dca52394, Dca53764, Dca53561, Dca15483, Dca57130, Dca8834, Dca5457, Dca22565, Dca36743, Dca29426, Dca3883, Dca38551, Dca36796, Dca45719, Dca5251, Dca30492, Dca13739, Dca40738, Dca49926, Dca31809, Dca26448,
Dca35960, Dca31512, Dca33862, Dca30303, Dca60820, Dca51845, Dca22477, Dca57485, Dca284, Dca25287, Dca61276, Dca57281, Dca9705, Dca21648, Dca13664, Dca9112, Dca27482, Dca15214, Dca48889, Dca56557, Dca33755, Dca44016, Dca19938, Dca37721, Dca25818,
Dca20402, Dca16126, Dca519, Dca44689, Dca16499, Dca62068, Dca32205, Dca28821, Dca37240, Dca59331, Dca42673, Dca19774, Dca13789, Dca7005, Dca4584, Dca2444, Dca23162, Dca29289, Dca18545, Dca59935, Dca34761, Dca57429, Dca42004, Dca16382, Dca5834,
Dca56542, Dca37220, Dca57096, Dca10239, Dca57390, Dca816, Dca23425, Dca36799, Dca62413, Dca11645, Dca29671, Dca5925, Dca38686, Dca38552, Dca31157, Dca18380, Dca61420, Dca52469, Dca45931, Dca35702, Dca12485, Dca34383, Dca58576, Dca6745, Dca30056,
Dca59950, Dca59772, Dca21189, Dca23470, Dca39944, Dca7769, Dca56162, Dca30023, Dca55774, Dca25865, Dca56756, Dca53062, Dca44740, Dca37608, Dca169, Dca7283, Dca40148, Dca15484, Dca21038, Dca27368, Dca11879, Dca31351, Dca22335, Dca49311, Dca45976,
Dca26335, Dca3146, Dca46684, Dca6369, Dca31177, Dca40929, Dca26886, Dca30593, Dca26170, Dca22379, Dca10032, Dca25692, Dca57707, Dca26678, Dca10684, Dca15181, Dca5977, Dca39776, Dca37656, Dca21787, Dca45886, Dca30741, Dca7917, Dca13225, Dca21591,
Dca22663, Dca60093, Dca42510, Dca38200, Dca32482, Dca1317, Dca38505, Dca43971, Dca9939, Dca31159, Dca8502, Dca58918, Dca59063, Dca41570, Dca11844, Dca50029, Dca27199, Dca28253, Dca59001, Dca33894, Dca46957, Dca9940, Dca45033, Dca60352, Dca62500,
Dca37580, Dca21298, Dca9726, Dca41605, Dca19506, Dca2993, Dca52189, Dca13002, Dca55314, Dca19849, Dca46285, Dca32103, Dca17213, Dca34115, Dca1080, Dca27273, Dca52376, Dca27690, Dca7016, Dca19956, Dca7405, Dca15774, Dca57956, Dca4026, Dca14595,
Dca26700, Dca56513, Dca824, Dca1528, Dca52257, Dca19758, Dca14681, Dca33559, Dca27092, Dca3073, Dca13342, Dca58602, Dca45258, Dca12454, Dca54548, Dca35633, Dca42185, Dca49011, Dca60692, Dca23865, Dca21821, Dca48237, Dca22255, Dca24208, Dca55681,
Dca59311, Dca47734, Dca18037, Dca31062, Dca14494, Dca50065, Dca53065, Dca33870, Dca17413, Dca24683, Dca61072, Dca2242, Dca30827, Dca31379, Dca49092, Dca37350, Dca48448, Dca13508, Dca19869, Dca20953, Dca48479, Dca30238, Dca26372, Dca54747, Dca4585,
Dca16803, Dca11032, Dca12297, Dca34627, Dca26026, Dca20112, Dca37112, Dca4612, Dca58829, Dca46622, Dca21972, Dca3189, Dca57112, Dca62151, Dca36376, Dca47490, Dca30015, Dca53644, Dca24551, Dca24657, Dca503, Dca26558, Dca24393, Dca26430, Dca3106,
Dca8687, Dca52446, Dca57428, Dca38870, Dca30540, Dca33367, Dca54947, Dca31376, Dca19926, Dca46523, Dca20329, Dca49085, Dca21252, Dca10005, Dca40213, Dca14163, Dca45777, Dca424, Dca26, Dca56276, Dca16618, Dca44867, Dca33700, Dca32187, Dca41750,
Dca40040, Dca39775, Dca38775, Dca15357, Dca44045, Dca47776, Dca44302, Dca1948, Dca27427, Dca44227, Dca18081, Dca23666, Dca10821, Dca62036, Dca55591, Dca47150, Dca12340, Dca15270, Dca26519, Dca34180, Dca42483, Dca42428, Dca34082, Dca16894, Dca6339,
Dca33802, Dca52377, Dca29908, Dca15398, Dca49878, Dca44827, Dca23944, Dca7087, Dca43796, Dca19637, Dca408, Dca19040, Dca34200, Dca29195, Dca51704, Dca14922, Dca20984, Dca51470, Dca5809, Dca48032, Dca61709, Dca43741, Dca12571, Dca34522, Dca27033,
Dca38313, Dca54541, Dca5430, Dca43395, Dca50986, Dca33772, Dca27352, Dca37810, Dca57332, Dca283, Dca47263, Dca49219, Dca1832, Dca17482, Dca53271, Dca52182, Dca52917, Dca55675, Dca57458, Dca56543, Dca28096, Dca44637, Dca21973, Dca44590, Dca23338,
Dca47357, Dca168, Dca23604, Dca42286, Dca21934, Dca12189, Dca52018, Dca38849, Dca5384, Dca6317, Dca28212, Dca47524, Dca35276, Dca6760, Dca4258, Dca7779, Dca27741, Dca3266, Dca59316, Dca29892, Dca34116, Dca24514, Dca60726, Dca16129, Dca16228,
Dca54538, Dca5583, Dca12017, Dca212, Dca27013, Dca24080, Dca61169, Dca44292, Dca24370, Dca37437, Dca4302, Dca10627, Dca28503, Dca42016, Dca53115, Dca16013, Dca20828, Dca22638, Dca18651, Dca15331, Dca53460, Dca48982, Dca22987, Dca2094, Dca29466,
Dca36314, Dca59181, Dca54428, Dca3840, Dca11955, Dca9593, Dca29935, Dca4442, Dca6199, Dca20794, Dca61961, Dca50339, Dca36405, Dca39568, Dca33260, Dca19208, Dca49541, Dca25525, Dca57799, Dca27664, Dca49615, Dca46738, Dca20503, Dca248, Dca196,
Dca51277, Dca25685, Dca3597, Dca45755, Dca27675, Dca45865, Dca39601, Dca31469, Dca45800, Dca37864, Dca3772, Dca1212, Dca43714, Dca1312, Dca545, Dca38309, Dca17055, Dca7671, Dca24777, Dca3211, Dca15366, Dca32819, Dca14887, Dca46013, Dca62295,
Dca59151, Dca45367, Dca13504, Dca58422, Dca31390, Dca7002, Dca59048, Dca1560, Dca44871, Dca9071, Dca27569, Dca23363, Dca20670, Dca45861, Dca60970, Dca41998, Dca49094, Dca29092, Dca49306, Dca47410, Dca15784, Dca41517, Dca2227, Dca41714, Dca47310,
Dca3952, Dca54175, Dca50092, Dca56100, Dca52519, Dca13499, Dca25580, Dca58152, Dca62085, Dca5771, Dca12939, Dca23244, Dca1999, Dca45941, Dca29785, Dca6673, Dca35657, Dca18359, Dca7576, Dca45272, Dca49772, Dca25524, Dca57331, Dca8706, Dca13485,
Dca1725, Dca33981, Dca31158, Dca18705, Dca34117, Dca14277, Dca61155, Dca11247, Dca58047, Dca25251, Dca29701, Dca26498, Dca45680, Dca32433

Regulon: Dca29904 targets
